Tyrosine metabolism in Corynebacterium resistens DSM 45100
Subsystem of EMBL GEMs Corynebacterium resistens DSM 45100, a genome-scale metabolic model of Corynebacterium resistens DSM 45100. It holds 3 reactions and 1 gene.
The model file names no subsystems; reactions are grouped by the subsystem or pathway that their identifiers have in BiGG, VMH, KEGG or MetaCyc, so a group may be only a fragment of its pathway.

- 5-Carboxymethyl-2-hydroxymuconate => 5-Carboxy-2-oxohept-3-enedioate in the cytosol. 5 carboxymethyl 2 hydroxymuconate delta isomerase (EC 5.3.3.10), no gene assigned.
- 2-Hydroxyhepta-2-4-dienedioate <=> 2-Oxohept-3-ene-1,7-dioate in the cytosol. 2-hydroxyhepta-2,4-diene-1,7-dioate isomerase, encoded by WP_084767593.1.
- H2O + 2-Oxohept-3-ene-1,7-dioate => 2,4-Dihydroxyhept-2-enedioate in the cytosol. 2-oxo-hept-3-ene-1,7-dioate hydratase (EC 4.2.1.-), no gene assigned.